Adenosylcobalamin biosynthesis in Candidatus Enterococcus testudinis

Class: Cofactor biosynthesis. Proteins placed by automatic annotation (unreviewed entries).

Sub-pathway: adenosylcobalamin from cob(II)yrinate a,c-diamide
Step 2 of 7: corrinoid adenosyltransferase (EC 2.5.1.17). Genes: A5886_000978 (A0A242A4M1)
  2 cob(II)alamin + reduced [electron-transfer flavoprotein] + 2 ATP = 2 adenosylcob(III)alamin + 2 triphosphate + oxidized [electron-transfer flavoprotein] + 3 H(+) [RHEA:28671]
  2 cob(II)yrinate a,c diamide + reduced [electron-transfer flavoprotein] + 2 ATP = 2 adenosylcob(III)yrinate a,c-diamide + 2 triphosphate + oxidized [electron-transfer flavoprotein] + 3 H(+) [RHEA:11528]
